Aminoacyl-tRNA synthetases in Rugosibacter aromaticivorans Ca6

Genome GCF_000934545.1 (Betaproteobacteria); 22 of 26 orthologous groups present.

- AlaS, Alanyl-tRNA synthetase (COG0013; EC 6.1.1.7): PG1C_RS13640 (WP_202635270.1, 876 aa)
- ArgS, Arginyl-tRNA synthetase (COG0018; EC 6.1.1.19): PG1C_RS01320 (WP_202635653.1, 579 aa)
- AspS, Aspartyl-tRNA synthetase (COG0173; EC 6.1.1.12): PG1C_RS00880 (WP_202635574.1, 601 aa)
- CysS, Cysteinyl-tRNA synthetase (COG0215; EC 6.1.1.16): PG1C_RS05655 (WP_202636424.1, 466 aa)
- GatA, Asp-tRNAAsn/Glu-tRNAGln amidotransferase A subunit or related amidase (COG0154; EC 6.3.5.7): PG1C_RS00080 (WP_202635433.1, 497 aa)
- GatB, Asp-tRNAAsn/Glu-tRNAGln amidotransferase B subunit (COG0064): PG1C_RS00075 (WP_202635432.1, 486 aa)
- GatC, Asp-tRNAAsn/Glu-tRNAGln amidotransferase C subunit (COG0721): PG1C_RS00085 (WP_202635434.1, 95 aa)
- GlyS, Glycyl-tRNA synthetase beta subunit (COG0751; EC 6.1.1.14): PG1C_RS07245 (WP_202636837.1, 700 aa)
- GlyQ, Glycyl-tRNA synthetase alpha subunit (COG0752; EC 6.1.1.14): PG1C_RS07250 (WP_202636838.1, 296 aa)
- HisS, Histidyl-tRNA synthetase (COG0124; EC 6.1.1.21): PG1C_RS12170 (WP_202635019.1, 438 aa)
- IleS, Isoleucyl-tRNA synthetase (COG0060; EC 6.1.1.5): PG1C_RS13755 (WP_202637091.1, 973 aa)
- LeuS, Leucyl-tRNA synthetase (COG0495; EC 6.1.1.4): PG1C_RS11955 (WP_202634979.1, 876 aa)
- LysU, Lysyl-tRNA synthetase (class II) (COG1190; EC 6.1.1.6): PG1C_RS07560 (WP_202634224.1, 514 aa)
- MetG, Methionyl-tRNA synthetase (COG0143; EC 6.1.1.10): PG1C_RS05990 (WP_202636479.1, 695 aa)
- PheS, Phenylalanyl-tRNA synthetase alpha subunit (COG0016; EC 6.1.1.20): PG1C_RS06950 (WP_202636746.1, 352 aa)
- PheT, Phenylalanyl-tRNA synthetase beta subunit (COG0072; EC 6.1.1.20): PG1C_RS06955 (WP_202636747.1, 800 aa)
- ProS, Prolyl-tRNA synthetase (COG0442; EC 6.1.1.15): PG1C_RS00930 (WP_202635583.1, 574 aa)
- SerS, Seryl-tRNA synthetase (COG0172; EC 6.1.1.11): PG1C_RS05815 (WP_202636451.1, 434 aa)
- TrpS, Tryptophanyl-tRNA synthetase (COG0180; EC 6.1.1.2): PG1C_RS11740 (WP_202634941.1, 400 aa)
- TyrS, Tyrosyl-tRNA synthetase (COG0162; EC 6.1.1.1): PG1C_RS04055 (WP_202636917.1, 395 aa)
- ThrS, Threonyl-tRNA synthetase (COG0441; EC 6.1.1.3): PG1C_RS06930 (WP_202636740.1, 642 aa)
- ValS, Valyl-tRNA synthetase (COG0525; EC 6.1.1.9): PG1C_RS10165 (WP_202634673.1, 1009 aa)
Not found in this genome: AsnS (COG0017), GRS1 (COG0423), LysS (COG1384), SepRS (COG2024)
